Redox homeostasis > thiol-based redox regulation > thioredoxin reductase activities > NADPH-dependent thioredoxin reductase (NTRC)
Beta vulgaris subsp. vulgaris, MapMan bin assignment (MapMan store resource 534)

Identifier: 10.4.1.1
Parent bin: Redox homeostasis > thiol-based redox regulation > thioredoxin reductase activities

Genes assigned to this bin (2):
- bv3_061650_mpup
- bv6_136160_hkhg
